Organism: Microvirga thermotolerans. Proteins placed by automatic annotation (unreviewed entries).

Sub-pathway: glutathione from L-cysteine and L-glutamate
Step 2 of 2: glutathione synthase (EC 6.3.2.3). Genes: gshB (GDR74_15955, A0A5P9K1T5)
  gamma-L-glutamyl-L-cysteine + glycine + ATP = glutathione + ADP + phosphate + H(+) [RHEA:13557]

Pathway: glutathione biosynthesis (sulfur metabolism) in Microvirga thermotolerans.
